Pentose and glucuronate interconversions in Rhizobium oryzae CGMCC 1 7048
Subsystem of EMBL GEMs Rhizobium oryzae CGMCC 1 7048, a genome-scale metabolic model of Rhizobium oryzae CGMCC 1 7048. It holds 3 reactions and 3 genes.
The model file names no subsystems; reactions are grouped by the subsystem or pathway that their identifiers have in BiGG, VMH, KEGG or MetaCyc, so a group may be only a fragment of its pathway.

1. Ribitol transport in via proton symporter
   H+ [extracellular space] + Ribitol [extracellular space] => H+ [cytosol] + Ribitol [cytosol]

2. Ribitol dehydrogenase, EC 1.1.1.56
   NAD+ + Ribitol <=> H+ + NADH + D-Ribulose  (cytosol)
   Genes: WP_075626009.1

3. RBK Dr, EC 2.7.1.16, 2.7.1.47
   ATP + D-Ribulose => ADP + H+ + D-Ribulose 5-phosphate  (cytosol)
   Genes: WP_075625616.1 or WP_075626064.1

Genes: WP_075625616.1, WP_075626064.1, WP_075626009.1